L-proline biosynthesis in Flavobacterium kingsejongi

Class: Amino-acid biosynthesis. Proteins placed by automatic annotation (unreviewed entries).

Other members. Genes: FK004_15725 (A0A2S1LS66)
